Organism: Sinimarinibacterium NLF-5-8, genome GCF_010092425.1 (Gammaproteobacteria); 14 of 15 orthologous groups of one pathway present.

- NuoB, NADH:ubiquinone oxidoreductase 20 kD subunit (chain B) or related Fe-S oxidoreductase (COG0377; EC 7.1.1.2): GT972_RS08795 (WP_162078271.1, 212 aa)
- NuoD, NADH:ubiquinone oxidoreductase 49 kD subunit (chain D) (COG0649; EC 7.1.1.2): GT972_RS08790 (WP_162078270.1, 587 aa)
- NuoK, NADH:ubiquinone oxidoreductase subunit 11 or 4L (chain K) (COG0713; EC 7.1.1.2): GT972_RS08755 (WP_162079510.1, 102 aa)
- NuoA, NADH:ubiquinone oxidoreductase subunit 3 (chain A) (COG0838; EC 7.1.1.2): GT972_RS08800 (WP_162078272.1, 128 aa)
- NuoJ, NADH:ubiquinone oxidoreductase subunit 6 (chain J) (COG0839; EC 7.1.1.2): GT972_RS08760 (WP_162078265.1, 168 aa)
- NuoC, NADH:ubiquinone oxidoreductase 27 kD subunit (chain C) (COG0852; EC 7.1.1.2): GT972_RS08790 (WP_162078270.1, 587 aa)
- NuoH, NADH:ubiquinone oxidoreductase subunit 1 (chain H) (COG1005; EC 7.1.1.2): GT972_RS08770 (WP_162078266.1, 341 aa)
- NuoN, NADH:ubiquinone oxidoreductase subunit 2 (chain N) (COG1007; EC 7.1.1.2): GT972_RS08740 (WP_162078262.1, 484 aa)
- NuoM, NADH:ubiquinone oxidoreductase subunit 4 (chain M) (COG1008; EC 7.1.1.2): GT972_RS08745 (WP_162078263.1, 514 aa)
- NuoL, Membrane H+-translocase/NADH:ubiquinone oxidoreductase subunit 5 (chain L)/Multisubunit Na+/H+ antiporter, MnhA subunit (COG1009; EC 7.1.1.2): GT972_RS08750 (WP_162078264.1, 604 aa), GT972_RS12270 (WP_162078871.1, 980 aa)
- NuoG, NADH dehydrogenase/NADH:ubiquinone oxidoreductase 75 kD subunit (chain G) (COG1034; EC 7.1.1.2): GT972_RS08775 (WP_162078267.1, 901 aa)
- NuoI, Formate hydrogenlyase subunit 6/NADH:ubiquinone oxidoreductase 23 kD subunit (chain I) (COG1143; EC 7.1.1.2): GT972_RS03375 (WP_162077332.1, 86 aa), GT972_RS08765 (WP_162079511.1, 185 aa)
- NuoF, NADH:ubiquinone oxidoreductase, NADH-binding 51 kD subunit (chain F) (COG1894; EC 7.1.1.2): GT972_RS08780 (WP_162078268.1, 433 aa)
- NuoE, NADH:ubiquinone oxidoreductase 24 kD subunit (chain E) (COG1905; EC 7.1.1.2): GT972_RS08785 (WP_162078269.1, 157 aa)
Not found in this genome: NDUFA12 (COG3761)

Pathway or system: NADH dehydrogenase.
